Non-phosphorylated Entner-Doudoroff pathway in Bosea vaviloviae Vaf18

Genome GCF_001741865.1 (Alphaproteobacteria); 10 of 11 orthologous groups present.

- Gdh, Glucose 1-dehydrogenase (COG1063; EC 1.1.1.47): BHK69_RS02745 (WP_083269087.1, 344 aa), BHK69_RS07235 (WP_069689506.1, 343 aa), BHK69_RS27100 (WP_069693999.1, 335 aa), BHK69_RS27870 (WP_069692945.1, 346 aa), BHK69_RS30545 (WP_069694234.1, 343 aa)
  (1) D-glucose + NADP(+) = D-glucono-1,5-lactone + NADPH + H(+). (2) D-glucose + NAD(+) = D-glucono-1,5-lactone + NADH + H(+)
- Gld, Glucose 1-dehydrogenase (COG2303; EC 1.1.5.9): BHK69_RS06210 (WP_199579042.1, 535 aa), BHK69_RS07630 (WP_069689572.1, 587 aa), BHK69_RS09350 (WP_069689860.1, 543 aa), BHK69_RS16315 (WP_069691015.1, 521 aa), BHK69_RS21040 (WP_069691804.1, 514 aa)
  a quinone + D-glucose = D-glucono-1,5-lactone + a quinol
- Gnl, Gluconolactonase (COG3386; EC 3.1.1.17): BHK69_RS03455 (WP_069688888.1, 542 aa), BHK69_RS08985 (WP_083269212.1, 582 aa), BHK69_RS13225 (WP_069690509.1, 286 aa), BHK69_RS13540 (WP_069690563.1, 304 aa), BHK69_RS13705 (WP_069693634.1, 408 aa), BHK69_RS27350 (WP_069692863.1, 364 aa)
  D-glucono-1,5-lactone + H2O = D-gluconate + H(+)
- GntK, Gluconate kinase (COG3265; EC 2.7.1.12): BHK69_RS20680 (WP_244548261.1, 175 aa)
  D-gluconate + ATP = 6-phospho-D-gluconate + ADP + H(+)
- GntF, Gluconate kinase (COG1070; EC 2.7.1.12): BHK69_RS00245 (WP_069688359.1, 507 aa)
  D-gluconate + ATP = 6-phospho-D-gluconate + ADP + H(+)
- Gad, Gluconate dehydratase (COG4948; EC 4.2.1.39): BHK69_RS06615 (WP_069689406.1, 374 aa), BHK69_RS07085 (WP_244548423.1, 380 aa), BHK69_RS07140 (WP_069693447.1, 399 aa), BHK69_RS07200 (WP_083269170.1, 380 aa), BHK69_RS08955 (WP_069689791.1, 389 aa), BHK69_RS10480 (WP_069690048.1, 387 aa), BHK69_RS13230 (WP_069690510.1, 401 aa), BHK69_RS14410 (WP_069690700.1, 372 aa), BHK69_RS14610 (WP_069690736.1, 380 aa), BHK69_RS23765 (WP_069692257.1, 399 aa), BHK69_RS30510 (WP_069694228.1, 380 aa), BHK69_RS30690 (WP_069694359.1, 399 aa)
  D-gluconate = 2-dehydro-3-deoxy-D-gluconate + H2O
- CutA, Glyceraldehyde dehydrogenase large chain (COG1529; EC 1.2.99.8): BHK69_RS01845 (WP_069688630.1, 736 aa), BHK69_RS03480 (WP_069688892.1, 347 aa), BHK69_RS03485 (WP_069688893.1, 583 aa), BHK69_RS09215 (WP_069689837.1, 727 aa), BHK69_RS14985 (WP_083269438.1, 798 aa), BHK69_RS17660 (WP_244548232.1, 783 aa), BHK69_RS21675 (WP_244548272.1, 943 aa), BHK69_RS22440 (WP_069692028.1, 735 aa), BHK69_RS23885 (WP_244548302.1, 792 aa), BHK69_RS24565 (WP_069692394.1, 769 aa), BHK69_RS28550 (WP_069693064.1, 986 aa)
  D-glyceraldehyde + A + H2O = (R)-glycerate + AH2 + H(+)
- CutB, Glyceraldehyde dehydrogenase medium chain (COG1319; EC 1.2.99.8): BHK69_RS03495 (WP_069688895.1, 279 aa), BHK69_RS21670 (WP_069691908.1, 291 aa), BHK69_RS22435 (WP_069692027.1, 316 aa), BHK69_RS23880 (WP_069692278.1, 267 aa), BHK69_RS28555 (WP_069693065.1, 275 aa)
  D-glyceraldehyde + A + H2O = (R)-glycerate + AH2 + H(+)
- CutC, Glyceraldehyde dehydrogenase small chain (COG2080; EC 1.2.99.8): BHK69_RS01850 (WP_069693284.1, 155 aa), BHK69_RS03490 (WP_069688894.1, 160 aa), BHK69_RS09210 (WP_069689836.1, 153 aa), BHK69_RS21675 (WP_244548272.1, 943 aa), BHK69_RS22430 (WP_069693893.1, 216 aa), BHK69_RS23890 (WP_069692280.1, 170 aa), BHK69_RS28560 (WP_069693066.1, 174 aa)
  D-glyceraldehyde + A + H2O = (R)-glycerate + AH2 + H(+)
- GckA, Glycerate 2-kinase (COG2379; EC 2.7.1.165): BHK69_RS01305 (WP_069688538.1, 434 aa)
  (R)-glycerate + ATP = (2R)-2-phosphoglycerate + ADP + H(+)
Not found in this genome: GarK (COG1929)
